One subsystem of KBase model GCF_000013705.1, a genome-scale metabolic model of Methylobacillus flagellatus KT: 6 reactions and 7 genes.
The model file names no subsystems; reactions are grouped by the subsystem or pathway that their identifiers have in BiGG, VMH, KEGG or MetaCyc, so a group may be only a fragment of its pathway.

reaction | equation | compartment | EC | gene rule | PMID
UDP-N-acetylmuramate:NADP+ oxidoreductase | NADP + UDP-MurNAc ⇌ NADPH + H+ + UDP-N-acetylglucosamine enolpyruvate | cytosol | 1.1.1.158, 1.3.1.98 | MFLA_RS11580 | -
Phosphoenolpyruvate:UDP-N-acetyl-D-glucosamine 1-carboxyvinyl-transferase | UDP-N-acetylglucosamine + Phosphoenolpyruvate ⇌ Phosphate + UDP-N-acetylglucosamine enolpyruvate | cytosol | 2.5.1.7 | MFLA_RS01265 | -
Acetyl-CoA:D-glucosamine-1-phosphate N-acetyltransferase | Acetyl-CoA + D-Glucosamine1-phosphate → CoA + H+ + N-Acetyl-D-glucosamine1-phosphate | cytosol | 2.3.1.157 | MFLA_RS14000 | -
UTP:N-acetyl-alpha-D-glucosamine-1-phosphate uridylyltransferase | UTP + N-Acetyl-D-glucosamine1-phosphate ⇌ PPi + UDP-N-acetylglucosamine | cytosol | 2.7.7.23 | MFLA_RS14000 | -
UDP-N-acetyl-D-glucosamine 4-epimerase | UDP-N-acetylglucosamine ⇌ UDP-N-acetyl-D-galactosamine | cytosol | 5.1.3.2, 5.1.3.7 | MFLA_RS10250 and MFLA_RS06530 and MFLA_RS06510 | -
D-Glucosamine 1-phosphate 1,6-phosphomutase | D-Glucosamine1-phosphate ⇌ D-Glucosamine phosphate | cytosol | 5.4.2.10 | MFLA_RS04015 | -

Genes: MFLA_RS10250, MFLA_RS06530, MFLA_RS06510, MFLA_RS11580, MFLA_RS01265, MFLA_RS14000, MFLA_RS04015

Subsystem: Amino sugar and nucleotide sugar metabolism